A KEGG organism pathway
Organism: Lepidochelys kempii (Atlantic ridley) (Eukaryotes > Animals > Reptiles > Testudines)
The steps and any description are KEGG's general ones. This genome's genes are matched to them by orthology.
Only part of this genome's gene assignments is listed here.

Interactions and regulation (reference wiring, genes placed by orthology)
* The complex of TRDN + ASPH + RYR2 binds CASQ2.
* TNNI3 binds TNNT2.
* TNNI3 dissociates from ACTC1/140913850 [ACTC1].
* TNNT2 binds TPM1 group (TPM1, TPM2, TPM3, TPM4).
* TPM1 group binds ACTC1/140913850 [ACTC1].
* ACTC1/140913850 [ACTC1] binds MYL2/MYL3/140903792 [MYL4].
* TNNI3 binds ACTC1/140913850 [ACTC1].
* ACTC1/140913850 [ACTC1] dissociates from MYL2/MYL3/140903792 [MYL4].

Genes
* UQCRFS1 (140896260): ubiquinol-cytochrome c reductase iron-sulfur subunit [K00411; EC 7.1.1.8]
* CYC1 (140906243): ubiquinol-cytochrome c reductase cytochrome c1 subunit [K00413]
* UQCRC1 (140914183): ubiquinol-cytochrome c reductase core subunit 1 [K00414]
* UQCRC2 (140918251): ubiquinol-cytochrome c reductase core subunit 2 [K00415]
* 140905974: ubiquinol-cytochrome c reductase subunit 6 [K00416]
* UQCRH (140916332): ubiquinol-cytochrome c reductase subunit 6 [K00416]
* UQCRQ (140915649): ubiquinol-cytochrome c reductase subunit 8 [K00418]
* UQCR10 (140898759): ubiquinol-cytochrome c reductase subunit 9 [K00419]
* UQCR11 (140903072): ubiquinol-cytochrome c reductase subunit 10 [K00420]
* ASPH (140906671): aspartate beta-hydroxylase [K00476; EC 1.14.11.16]
* ATP1B1 (140896400): sodium/potassium-transporting ATPase subunit beta [K01540]
* ATP1B3 (140917304): sodium/potassium-transporting ATPase subunit beta [K01540]
* ATP1B4 (140917776): sodium/potassium-transporting ATPase subunit beta [K01540]
* COX4I1 (140896390): cytochrome c oxidase subunit 4 [K02263]
* COX4I2 (140896700): cytochrome c oxidase subunit 4 [K02263]
* COX5A (140918573): cytochrome c oxidase subunit 5a [K02264]
* COX5B (140903693): cytochrome c oxidase subunit 5b [K02265]
* 140914795: cytochrome c oxidase subunit 5b [K02265]
* 140912035: cytochrome c oxidase subunit 6A1, mitochondrial-like [K02266]
* 140913757: cytochrome c oxidase subunit 6A, mitochondrial-like [K02266]
* COX6B2 (140902276): cytochrome c oxidase subunit 6b [K02267]
* COX6B1 (140902591): cytochrome c oxidase subunit 6b [K02267]
* COX6C (140906463): cytochrome c oxidase subunit 6c [K02268]
* COX7A1 (140902029): cytochrome c oxidase subunit 7a [K02270]
* COX7A2 (140908713): cytochrome c oxidase subunit 7a [K02270]
* COX7A2L (140909536): cytochrome c oxidase subunit 7a [K02270]
* COX7B (140917735): cytochrome c oxidase subunit 7b [K02271]
* COX7C (140911421): cytochrome c oxidase subunit 7c [K02272]
* CACNA1C (140901398): voltage-dependent calcium channel L type alpha-1C [K04850]
* CACNA1D (140914222): voltage-dependent calcium channel L type alpha-1D [K04851]
* 140901891: voltage-dependent calcium channel L type alpha-1F [K04853]
* CACNA1S (140901395): voltage-dependent calcium channel L type alpha-1S [K04857]
* CACNA2D1 (140905387): voltage-dependent calcium channel alpha-2/delta-1 [K04858]
* CACNA2D2 (140914536): voltage-dependent calcium channel alpha-2/delta-2 [K04859]
* CACNA2D3 (140914215): voltage-dependent calcium channel alpha-2/delta-3 [K04860]
* CACNA2D4 (140908247): voltage-dependent calcium channel alpha-2/delta-4 [K04861]
* CACNG1 (140897786): voltage-dependent calcium channel gamma-1 [K04866]
* CACNG3 (140917847): voltage-dependent calcium channel gamma-3 [K04868]
* CACNG4 (140897739): voltage-dependent calcium channel gamma-4 [K04869]
* CACNG5 (140897638): voltage-dependent calcium channel gamma-5 [K04870]
* CACNG6 (140902250): voltage-dependent calcium channel gamma-6 [K04871]
* CACNG7 (140902247): voltage-dependent calcium channel gamma-7 [K04872]
* RYR2 (140909276): ryanodine receptor 2 [K04962]
* SLC9A1 (140900535): solute carrier family 9 (sodium/hydrogen exchanger), member 1 [K05742]
* SLC8A2 (140902057): solute carrier family 8 (sodium/calcium exchanger) [K05849]
* SLC8A1 (140909816): solute carrier family 8 (sodium/calcium exchanger) [K05849]
* SLC8A3 (140912977): solute carrier family 8 (sodium/calcium exchanger) [K05849]
* 140914293: solute carrier family 8 (sodium/calcium exchanger) [K05849]
* ATP2A2 (140898992): P-type Ca2+ transporter type 2A [K05853; EC 7.2.2.10]
* ATP2A3 (140899767): P-type Ca2+ transporter type 2A [K05853; EC 7.2.2.10]
* ATP2A1 (140912235): P-type Ca2+ transporter type 2A [K05853; EC 7.2.2.10]
* TPM3 (140902717): tropomyosin 3 [K09290]
* MYL2 (140898543): myosin regulatory light chain 2 [K10351]
* TPM1 (140894855): tropomyosin 1 [K10373]
* TPM2 (140911041): tropomyosin 2 [K10374]
* TPM4 (140903323): tropomyosin 4 [K10375]
* SLC9A7 (140914754): solute carrier family 9 (sodium/hydrogen exchanger), member 6/7 [K12041]
* SLC9A6 (140916748): solute carrier family 9 (sodium/hydrogen exchanger), member 6/7 [K12041]
* TNNI3 (140902259): troponin I, cardiac muscle [K12044]
* TNNT2 (140901341): troponin T, cardiac muscle [K12045]
* ACTC1 (140913125): actin, alpha cardiac muscle [K12314]
* 140913850: actin, alpha cardiac muscle [K12314]
* MYL3 (140906091): myosin light chain 3 [K12749]
* 140903792: myosin light chain 4 [K12750]
* CASQ2 (140905527): calsequestrin 2 [K23445]
* TRDN (140908987): triadin [K23449]
* TRDN (140908988): triadin [K23449]

This pathway is Cardiac muscle contraction - Lepidochelys kempii (Atlantic ridley).
KEGG pathway lkp04260
Class: Organismal Systems > Circulatory system

Contraction of the heart is a complex process initiated by the electrical excitation of cardiac myocytes (excitation-contraction coupling, ECC). In cardiac myocytes, Ca2+ influx induced by activation of voltage-dependent L-type Ca channels (DHP receptors) upon membrane depolarization triggers the release of Ca2+ via Ca2+ release channels (ryanodine receptors) of sarcoplasmic reticulum (SR) through a Ca2+ -induced Ca release (CICR) mechanism. Ca2+ ions released via the CICR mechanism diffuse through the cytosolic space to contractile proteins to bind to troponinC resulting in the release of inhibition induced by troponinI. The Ca2+ binding to troponinC thereby triggers the sliding of thin and thick filaments, that is, the activation of a crossbridge and subsequent cardiac force development and/or cell shortening. Recovery occurs as Ca2+ is pumped out of the cell by the Na+/Ca2+ exchanger (NCX) or is returned to the sarcoplasmic reticulum (SR) by sarco(endo)plasmic Ca2+ -ATPase (SERCA) pumps on the non-junctional region of the SR.
